# Solute transport > carrier-mediated transport > BART superfamily > BASS family > 2-keto acid transporter (BAT)

Organism: Panicum hallii
Source: MapMan bin assignment (PLAZA 5.0)

Genes assigned to this bin (5):
Pahal.3G044300, Pahal.5G227700, Pahal.9G185400, Pahal.2G335700, Pahal.1G197800

Identifier: 24.2.5.1.1
Parent bin: Solute transport > carrier-mediated transport > BART superfamily > BASS family
